KDO(2)-lipid A biosynthesis in Methyloceanibacter superfactus

Class: Glycolipid biosynthesis. Proteins placed by automatic annotation (unreviewed entries).

Other members. Genes: acpP (AUC69_14545, A0A1E3VS82)
